# Predicted complex C1orf50-INSYN2A-PRUNE1
Organism: Homo sapiens
Complex Portal accession: CPX-10682

Components:
- INSYN2A (Inhibitory synaptic factor 2A, UniProt Q6ZSG2)
- PRUNE1 (Exopolyphosphatase PRUNE1, UniProt Q86TP1)
- C1orf50 (Uncharacterized protein C1orf50, UniProt Q9BV19)

hu.MAP: huMAP3_12010.1
Evidence: machine learning method evidence used in automatic assertion (ECO:0008004)